Organism: Amycolatopsis lurida NRRL 2430. Proteins placed by automatic annotation (unreviewed entries).

Sub-pathway: XMP from IMP
Step 1 of 1: IMP dehydrogenase (EC 1.1.1.205). Genes: guaB (BB31_00940, A0A2P2G285)
  IMP + NAD(+) + H2O = XMP + NADH + H(+) [RHEA:11708]

Pathway: XMP biosynthesis via de novo pathway (purine metabolism) in Amycolatopsis lurida NRRL 2430.
